Organism: Nonomuraea zeae. Proteins placed by automatic annotation (unreviewed entries).

Sub-pathway: 2-hydroxy-3-oxobutyl phosphate from D-ribulose 5-phosphate
Step 1 of 1: 3,4-dihydroxy-2-butanone-4-phosphate synthase (EC 4.1.99.12); GTP cyclohydrolase II (EC 3.5.4.25). Genes: ribBA (ETD85_34005, A0A5S4G7J8)
  D-ribulose 5-phosphate = (2S)-2-hydroxy-3-oxobutyl phosphate + formate + H(+) [RHEA:18457]
  GTP + 4 H2O = 2,5-diamino-6-hydroxy-4-(5-phosphoribosylamino)-pyrimidine + formate + 2 phosphate + 3 H(+) [RHEA:23704]

Sub-pathway: 5-amino-6-(D-ribitylamino)uracil from GTP
Step 2 of 4: diaminohydroxyphosphoribosylaminopyrimidine deaminase (EC 3.5.4.26); 5-amino-6-(5-phosphoribosylamino)uracil reductase (EC 1.1.1.193). Genes: ribD (ETD85_26290, A0A5S4GEK6)
  2,5-diamino-6-hydroxy-4-(5-phosphoribosylamino)-pyrimidine + H2O + H(+) = 5-amino-6-(5-phospho-D-ribosylamino)uracil + NH4(+) [RHEA:21868]
  5-amino-6-(5-phospho-D-ribitylamino)uracil + NADP(+) = 5-amino-6-(5-phospho-D-ribosylamino)uracil + NADPH + H(+) [RHEA:17845]

Sub-pathway: riboflavin from 2-hydroxy-3-oxobutyl phosphate and 5-amino-6-(D-ribitylamino)uracil
Step 1 of 2: 6,7-dimethyl-8-ribityllumazine synthase (EC 2.5.1.78). Genes: ribH (ETD85_34000, A0A5S4G7J3)
  (2S)-2-hydroxy-3-oxobutyl phosphate + 5-amino-6-(D-ribitylamino)uracil = 6,7-dimethyl-8-(1-D-ribityl)lumazine + phosphate + 2 H2O + H(+) [RHEA:26152]

Not placed at a step:
Other members. Genes: ETD85_30500 (A0A5S4GAX6)

Pathway: riboflavin biosynthesis (cofactor biosynthesis) in Nonomuraea zeae.
